Tetrahydrofolate interconversion in Paenibacillus phyllosphaerae

Class: One-carbon metabolism. Proteins placed by automatic annotation (unreviewed entries).

Member: glycine hydroxymethyltransferase (EC 2.1.2.1). Genes: glyA (FHS18_002655, A0A7W5AXJ4)
  (6R)-5,10-methylene-5,6,7,8-tetrahydrofolate + glycine + H2O = (6S)-5,6,7,8-tetrahydrofolate + L-serine [RHEA:15481]
Member: methylenetetrahydrofolate dehydrogenase (NADP(+)) (EC 1.5.1.5); methenyltetrahydrofolate cyclohydrolase (EC 3.5.4.9). Genes: folD (FHS18_001235, A0A7W5FLK0)
  (6R)-5,10-methylene-5,6,7,8-tetrahydrofolate + NADP(+) = (6R)-5,10-methenyltetrahydrofolate + NADPH [RHEA:22812]
  (6R)-5,10-methenyltetrahydrofolate + H2O = (6R)-10-formyltetrahydrofolate + H(+) [RHEA:23700]
Member: methenyltetrahydrofolate cyclohydrolase (EC 3.5.4.9); methylenetetrahydrofolate dehydrogenase (NADP(+)) (EC 1.5.1.5). Genes: folD (FHS18_006719, A0A7W5FRS2)
  (6R)-5,10-methenyltetrahydrofolate + H2O = (6R)-10-formyltetrahydrofolate + H(+) [RHEA:23700]
  (6R)-5,10-methylene-5,6,7,8-tetrahydrofolate + NADP(+) = (6R)-5,10-methenyltetrahydrofolate + NADPH [RHEA:22812]
Other members. Genes: FHS18_004868 (A0A7W5FPU0)
